D-alanine biosynthesis in Pectinatus cerevisiiphilus

Class: Amino-acid biosynthesis. Proteins placed by automatic annotation (unreviewed entries).

Sub-pathway: D-alanine from L-alanine
Step 1 of 1: alanine racemase (EC 5.1.1.1). Genes: EDC37_12811 (A0A4R3K1Q2)
  L-alanine = D-alanine [RHEA:20249]
